Riboflavin metabolism - Enterobacter mori
KEGG pathway emor00740
Organism: Enterobacter mori (Prokaryotes > Bacteria > Enterobacteria > Enterobacter)
Projected from a reference pathway through KEGG orthologs, so not all of it need apply to this organism.
Class: Metabolism > Metabolism of cofactors and vitamins

[Riboflavin biosynthesis, plants and bacteria, GTP => riboflavin/FMN/FAD (module M00125, complete in this genome)]
Step 1: GTP => 2,5-Diamino-6-(5-phospho-D-ribosylamino)pyrimidin-4(3H)-one. GTP + 4 H2O <=> Formate + 2,5-Diamino-6-(5-phospho-D-ribosylamino)pyrimidin-4(3H)-one + 2 Orthophosphate (R00425, EC 3.5.4.25). Catalysed by GTP cyclohydrolase II: ribA (L6Y89_11920).
Step 2: 2,5-Diamino-6-(5-phospho-D-ribosylamino)pyrimidin-4(3H)-one => 5-Amino-6-(5'-phosphoribosylamino)uracil. 2,5-Diamino-6-(5-phospho-D-ribosylamino)pyrimidin-4(3H)-one + H2O <=> 5-Amino-6-(5'-phosphoribosylamino)uracil + Ammonia (R03459, EC 3.5.4.26). Catalysed by diaminohydroxyphosphoribosylaminopyrimidine deaminase / 5-amino-6-(5-phosphoribosylamino)uracil reductase: ribD (L6Y89_04690).
Step 3: 5-Amino-6-(5'-phosphoribosylamino)uracil => 5-Amino-6-(5'-phospho-D-ribitylamino)uracil. 5-Amino-6-(5'-phospho-D-ribitylamino)uracil + NADP+ <=> 5-Amino-6-(5'-phosphoribosylamino)uracil + NADPH + H+ (R03458, EC 1.1.1.193). Catalysed by diaminohydroxyphosphoribosylaminopyrimidine deaminase / 5-amino-6-(5-phosphoribosylamino)uracil reductase: ribD.
Step 4: 5-Amino-6-(5'-phospho-D-ribitylamino)uracil => 5-Amino-6-(1-D-ribitylamino)uracil. 5-Amino-6-(5'-phospho-D-ribitylamino)uracil + H2O <=> 5-Amino-6-(1-D-ribitylamino)uracil + Orthophosphate (R07280, EC 3.1.3.104). Catalysed by FMN hydrolase / 5-amino-6-(5-phospho-D-ribitylamino)uracil phosphatase: L6Y89_06925; FMN hydrolase / 5-amino-6-(5-phospho-D-ribitylamino)uracil phosphatase: yigB (L6Y89_00775).
Step 5: New starting compound: D-Ribulose 5-phosphate => L-3,4-Dihydroxybutan-2-one 4-phosphate. D-Ribulose 5-phosphate <=> L-3,4-Dihydroxybutan-2-one 4-phosphate + Formate (R07281, EC 4.1.99.12). Catalysed by 3,4-dihydroxy 2-butanone 4-phosphate synthase: ribB (L6Y89_18625).
Step 6: 5-Amino-6-(1-D-ribitylamino)uracil + L-3,4-Dihydroxybutan-2-one 4-phosphate => 6,7-Dimethyl-8-(D-ribityl)lumazine. 5-Amino-6-(1-D-ribitylamino)uracil + L-3,4-Dihydroxybutan-2-one 4-phosphate <=> 6,7-Dimethyl-8-(D-ribityl)lumazine + 2 H2O + Orthophosphate (R04457, EC 2.5.1.78). Catalysed by 6,7-dimethyl-8-ribityllumazine synthase: ribE (L6Y89_04695).
Step 7: 6,7-Dimethyl-8-(D-ribityl)lumazine => Riboflavin. 2 6,7-Dimethyl-8-(D-ribityl)lumazine <=> Riboflavin + 5-Amino-6-(1-D-ribitylamino)uracil (R00066, EC 2.5.1.9). Catalysed by riboflavin synthase: L6Y89_09220.
Step 8: Riboflavin => FMN. ATP + Riboflavin <=> ADP + FMN (R00549, EC 2.7.1.26). Catalysed by riboflavin kinase / FMN adenylyltransferase: ribF (L6Y89_03245).
Step 9: FMN => FAD. ATP + FMN <=> Diphosphate + FAD (R00161, EC 2.7.7.2). Catalysed by riboflavin kinase / FMN adenylyltransferase: ribF.

[Further reactions]
* FMN => Riboflavin. FMN + H2O <=> Riboflavin + Orthophosphate (R00548, EC 3.1.3.102, 3.1.3.2). Catalysed by acid phosphatase (class B): aphA (L6Y89_01405); FMN hydrolase / 5-amino-6-(5-phospho-D-ribitylamino)uracil phosphatase: L6Y89_06925; FMN hydrolase / 5-amino-6-(5-phospho-D-ribitylamino)uracil phosphatase: yigB.
* Riboflavin => Reduced riboflavin. Reduced riboflavin + NADP+ <=> Riboflavin + NADPH + H+ (R05707, EC 1.5.1.41). Catalysed by NAD(P)H-flavin reductase: fre (L6Y89_00910).
* FMN => Reduced FMN. Reduced FMN + NAD+ <=> FMN + NADH + H+ (R05705, EC 1.5.1.36, 1.5.1.41). Catalysed by flavin reductase (NADH): L6Y89_02795; NAD(P)H-flavin reductase: fre.
* Dimethylallyl phosphate + Reduced FMN => Prenylated FMNH2. Dimethylallyl phosphate + Reduced FMN <=> Prenylated FMNH2 + Orthophosphate (R11225, EC 2.5.1.129). Catalysed by flavin prenyltransferase: L6Y89_15315, L6Y89_17130.
* FMN => Reduced FMN. Reduced FMN + NADP+ <=> FMN + NADPH + H+ (R05706, EC 1.5.1.38). Catalysed by FMN reductase: ssuE (L6Y89_07480).
* Riboflavin => Reduced riboflavin. Reduced riboflavin + NAD+ <=> Riboflavin + NADH + H+ (R09750, EC 1.5.1.36, 1.5.1.41). Catalysed by flavin reductase (NADH): L6Y89_02795; NAD(P)H-flavin reductase: fre.
* FAD => FADH2. FADH2 + NAD+ <=> FAD + NADH + H+ (R09748, EC 1.5.1.36). Catalysed by flavin reductase (NADH): L6Y89_02795.
* Dimethylallyl diphosphate => Dimethylallyl phosphate. Dimethylallyl diphosphate + H2O <=> Dimethylallyl phosphate + Orthophosphate (R12896, EC 3.6.1.-). Catalysed by ADP-ribose diphosphatase: nudF (L6Y89_18575).
* Prenol => Dimethylallyl phosphate. Prenol + ATP <=> Dimethylallyl phosphate + ADP (R12897, EC 2.7.1.-). Catalysed by hydroxyethylthiazole kinase: thiM (L6Y89_14465).

[Modules complete in this genome]
* Riboflavin biosynthesis, plants and bacteria, GTP => riboflavin/FMN/FAD (M00125)
